Organism: Rickettsia australis str. Cutlack. Proteins placed by automatic annotation (unreviewed entries).

Sub-pathway: 5-amino-1-(5-phospho-D-ribosyl)imidazole-4-carboxamide from 5-amino-1-(5-phospho-D-ribosyl)imidazole-4-carboxylate
Step 1 of 2: phosphoribosylaminoimidazolesuccinocarboxamide synthase (EC 6.3.2.6). Genes: purC (MC5_06495, H8K8E6)
  5-amino-1-(5-phospho-D-ribosyl)imidazole-4-carboxylate + L-aspartate + ATP = (2S)-2-[5-amino-1-(5-phospho-beta-D-ribosyl)imidazole-4-carboxamido]succinate + ADP + phosphate + 2 H(+) [RHEA:22628]

Pathway: IMP biosynthesis via de novo pathway (purine metabolism) in Rickettsia australis str. Cutlack.
